A KEGG organism pathway
Organism: Janibacter terrae (Prokaryotes > Bacteria > Actinomycetota > Janibacter)
Genes are placed on KEGG's reference pathway by orthology. The organism may not use every step.
Only part of this genome's gene assignments is listed here.

[Reactions]
  Sulfate => Adenylyl sulfate. ATP + Sulfate <=> Diphosphate + Adenylyl sulfate (R00529, EC 2.7.7.4). Catalysed by sulfate adenylyltransferase subunit 2: cysD (V3C34_06990).
  Pyruvate + L-Aspartate 4-semialdehyde => (2S,4S)-4-Hydroxy-2,3,4,5-tetrahydrodipicolinate. L-Aspartate 4-semialdehyde + Pyruvate <=> (2S,4S)-4-Hydroxy-2,3,4,5-tetrahydrodipicolinate + H2O (R10147, EC 4.3.3.7). Catalysed by 4-hydroxy-tetrahydrodipicolinate synthase: V3C34_16405.
  (2S,4S)-4-Hydroxy-2,3,4,5-tetrahydrodipicolinate => 2,3,4,5-Tetrahydrodipicolinate. 2,3,4,5-Tetrahydrodipicolinate + NAD+ + H2O <=> (2S,4S)-4-Hydroxy-2,3,4,5-tetrahydrodipicolinate + NADH + H+ (R04198, EC 1.17.1.8). Catalysed by 4-hydroxy-tetrahydrodipicolinate reductase: dapB (V3C34_13390).
  (2S,4S)-4-Hydroxy-2,3,4,5-tetrahydrodipicolinate => 2,3,4,5-Tetrahydrodipicolinate. 2,3,4,5-Tetrahydrodipicolinate + NADP+ + H2O <=> (2S,4S)-4-Hydroxy-2,3,4,5-tetrahydrodipicolinate + NADPH + H+ (R04199, EC 1.17.1.8). Catalysed by 4-hydroxy-tetrahydrodipicolinate reductase: dapB.

[Other genes on the map]
  V3C34_17120: Asd/ArgC dimerization domain-containing protein [K00133; EC 1.2.1.11]

The pathway described above: Monobactam biosynthesis - Janibacter terrae
KEGG pathway jtr00261
Class: Metabolism > Biosynthesis of other secondary metabolites
